Glycerophospholipid metabolism in Wenzhouxiangella marina KCTC 42284
Subsystem of EMBL GEMs Wenzhouxiangella marina KCTC 42284, a genome-scale metabolic model of Wenzhouxiangella marina KCTC 42284. It holds 130 reactions and 20 genes.
The model file names no subsystems; reactions are grouped by the subsystem or pathway that their identifiers have in BiGG, VMH, KEGG or MetaCyc, so a group may be only a fragment of its pathway.

reaction | equation | compartment | EC | gene rule | PMID
ACPPAT120: Acyl-(acyl carrier protein):phosphate acyltransferase (C12:0) | Dodecanoyl-ACP (n-C12:0ACP) + H+ + Phosphate => Acyl carrier protein + Dodecanoly-phosphate (n-C12:0) | cytosol | - | WP_049725540.1 and WP_049725544.1 | -
APG3PAT120: Acyl-phosphate:glycerol-3-phosphate acyltransferase (C12:0) | Dodecanoly-phosphate (n-C12:0) + Glycerol 3-phosphate => 1-dodecanoyl-sn-glycerol 3-phosphate + H+ + Phosphate | cytosol | - | WP_049726679.1 | -
AGPAT120: 1-tetradecanoyl-sn-glycerol 3-phosphate O-acyltransferase (n-C12:0) | 1-dodecanoyl-sn-glycerol 3-phosphate + Dodecanoyl-ACP (n-C12:0ACP) => Acyl carrier protein + 1,2-didodecanoyl-sn-glycerol 3-phosphate | cytosol | 2.3.1.51 | WP_082169395.1 | -
DASYN120: CDP-diacylglycerol synthetase (n-C12:0) | CTP + H+ + 1,2-didodecanoyl-sn-glycerol 3-phosphate => CDP-1,2-didodecanoylglycerol + Diphosphate | cytosol | 2.7.7.41 | WP_049724498.1 | -
PGSA120: Phosphatidylglycerol synthase (n-C12:0) | CDP-1,2-didodecanoylglycerol + Glycerol 3-phosphate => CMP + H+ + Phosphatidylglycerophosphate (didodecanoyl, n-C12:0) | cytosol | 2.7.8.5 | WP_049725767.1 or WP_049726355.1 | -
PGPP120: Phosphatidylglycerol phosphate phosphatase (n-C14:0) | H2O + Phosphatidylglycerophosphate (didodecanoyl, n-C12:0) => Phosphatidylglycerol (didodecanoyl, n-C12:0) + Phosphate | cytosol | 3.1.3.27 | WP_082169686.1 | -
PSSA120: Phosphatidylserine syntase (n-C12:0) | CDP-1,2-didodecanoylglycerol + L-Serine => CMP + H+ + Phosphatidylserine (didodecanoyl, n-C12:0) | cytosol | 2.7.8.8 | WP_082169361.1 | -
PSD120: Phosphatidylserine decarboxylase (n-C12:0) | H+ + Phosphatidylserine (didodecanoyl, n-C12:0) => CO2 + Phosphatidylethanolamine (didodecanoyl, n-C12:0) | cytosol | 4.1.1.65 | WP_082169911.1 | -
PAPA120: Phosphatidate phosphatase (n-C12:0) | H2O + 1,2-didodecanoyl-sn-glycerol 3-phosphate => 1,2-Diacyl-sn-glycerol (didodecanoyl, n-C12:0) + Phosphate | cytosol | - | - | -
DAGK120: Diacylglycerol kinase (n-C12:0) | 1,2-Diacyl-sn-glycerol (didodecanoyl, n-C12:0) + ATP => ADP + H+ + 1,2-didodecanoyl-sn-glycerol 3-phosphate | cytosol | - | WP_049724982.1 or WP_082169796.1 | -
APH120: Acylphosphatase (C12:0) | Dodecanoly-phosphate (n-C12:0) + H2O => Dodecanoate (n-C12:0) + 2 H+ + Phosphate | cytosol | - | WP_049724487.1 | -
ACPPAT140: Acyl-(acyl carrier protein):phosphate acyltransferase (C14:0) | H+ + Myristoyl-ACP (n-C14:0ACP) + Phosphate => Acyl carrier protein + Tetradecanoyl-phosphate (n-C14:0) | cytosol | - | WP_049725540.1 and WP_049725544.1 | -
APG3PAT140: Acyl-phosphate:glycerol-3-phosphate acyltransferase (C14:0) | Glycerol 3-phosphate + Tetradecanoyl-phosphate (n-C14:0) => 1-tetradecanoyl-sn-glycerol 3-phosphate + H+ + Phosphate | cytosol | - | WP_049726679.1 | -
AGPAT140: 1-tetradecanoyl-sn-glycerol 3-phosphate O-acyltransferase (n-C14:0) | 1-tetradecanoyl-sn-glycerol 3-phosphate + Myristoyl-ACP (n-C14:0ACP) => Acyl carrier protein + 1,2-ditetradecanoyl-sn-glycerol 3-phosphate | cytosol | 2.3.1.51 | WP_082169395.1 | -
DASYN140: CDP-diacylglycerol synthetase (n-C14:0) | CTP + H+ + 1,2-ditetradecanoyl-sn-glycerol 3-phosphate => CDP-1,2-ditetradecanoylglycerol + Diphosphate | cytosol | 2.7.7.41 | - | -
PGSA140: Phosphatidylglycerol synthase (n-C14:0) | CDP-1,2-ditetradecanoylglycerol + Glycerol 3-phosphate => CMP + H+ + Phosphatidylglycerophosphate (ditetradecanoyl, n-C14:0) | cytosol | - | WP_049725767.1 or WP_049726355.1 | -
PGPP140: Phosphatidylglycerol phosphate phosphatase (n-C14:0) | H2O + Phosphatidylglycerophosphate (ditetradecanoyl, n-C14:0) => Phosphatidylglycerol (ditetradecanoyl, n-C14:0) + Phosphate | cytosol | - | WP_082169686.1 | -
PAPA140: Phosphatidate phosphatase (n-C14:0) | H2O + 1,2-ditetradecanoyl-sn-glycerol 3-phosphate => 1,2-Diacyl-sn-glycerol (ditetradecanoyl, n-C14:0) + Phosphate | cytosol | - | - | -
DAGK140: Diacylglycerol kinase (n-C14:0) | 1,2-Diacyl-sn-glycerol (ditetradecanoyl, n-C14:0) + ATP => ADP + H+ + 1,2-ditetradecanoyl-sn-glycerol 3-phosphate | cytosol | - | WP_049724982.1 or WP_082169796.1 | -
APH140: Acylphosphatase (C14:0) | H2O + Tetradecanoyl-phosphate (n-C14:0) => 2 H+ + Phosphate + Tetradecanoate (n-C14:0) | cytosol | - | WP_049724487.1 | -
2AGPEAT140: 2-acyl-glycerophospho-ethanolamine acyltransferase (n-C14:0) | 2-Acyl-sn-glycero-3-phosphoethanolamine (n-C14:0) + ATP + Tetradecanoate (n-C14:0) => AMP + Phosphatidylethanolamine (ditetradecanoyl, n-C14:0) + Diphosphate | cytosol | - | WP_049726758.1 | -
ACPPAT141: Acyl-(acyl carrier protein):phosphate acyltransferase (C14:1) | H+ + Phosphate + Cis-tetradec-7-enoyl-[acyl-carrier protein] (n-C14:1) => Acyl carrier protein + Tetradecanoyl-phosphate (n-C14:1) | cytosol | - | WP_049725540.1 and WP_049725544.1 | -
APG3PAT141: Acyl-phosphate:glycerol-3-phosphate acyltransferase (C14:1) | Glycerol 3-phosphate + Tetradecanoyl-phosphate (n-C14:1) => 1-tetradec-7-enoyl-sn-glycerol 3-phosphate + H+ + Phosphate | cytosol | - | WP_049726679.1 | -
AGPAT141: 1-tetradec-7-enoyl-sn-glycerol 3-phosphate O-acyltransferase (n-C14:1) | 1-tetradec-7-enoyl-sn-glycerol 3-phosphate + Cis-tetradec-7-enoyl-[acyl-carrier protein] (n-C14:1) => Acyl carrier protein + 1,2-ditetradec-7-enoyl-sn-glycerol 3-phosphate | cytosol | 2.3.1.51 | - | -
DASYN141: CDP-diacylglycerol synthetase (n-C14:1) | CTP + H+ + 1,2-ditetradec-7-enoyl-sn-glycerol 3-phosphate => CDP-1,2-ditetradec-7-enoylglycerol + Diphosphate | cytosol | 2.7.7.41 | - | -
PGSA141: Phosphatidylglycerol synthase (n-C14:1) | CDP-1,2-ditetradec-7-enoylglycerol + Glycerol 3-phosphate => CMP + H+ + Phosphatidylglycerophosphate (ditetradec-7-enoyl, n-C14:1) | cytosol | - | WP_049725767.1 or WP_049726355.1 | -
PGPP141: Phosphatidylglycerol phosphate phosphatase (n-C14:1) | H2O + Phosphatidylglycerophosphate (ditetradec-7-enoyl, n-C14:1) => Phosphatidylglycerol (ditetradec-7-enoyl, n-C14:1) + Phosphate | cytosol | - | WP_082169686.1 | -
APH141: Acylphosphatase (C14:1) | H2O + Tetradecanoyl-phosphate (n-C14:1) => 2 H+ + Phosphate + Tetradecenoate (n-C14:1) | cytosol | - | WP_049724487.1 | -
2AGPEAT141: 2-acyl-glycerophospho-ethanolamine acyltransferase (n-C14:1) | 2-Acyl-sn-glycero-3-phosphoethanolamine (n-C14:1) + ATP + Tetradecenoate (n-C14:1) => AMP + Phosphatidylethanolamine (ditetradec-7-enoyl, n-C14:1) + Diphosphate | cytosol | - | WP_049726758.1 | -
ACPPAT160: Acyl-(acyl carrier protein):phosphate acyltransferase (C16:0) | H+ + Palmitoyl-ACP (n-C16:0ACP) + Phosphate => Acyl carrier protein + Hexadecanoyl-phosphate (n-C16:0) | cytosol | - | WP_049725540.1 and WP_049725544.1 | -
APG3PAT160: Acyl-phosphate:glycerol-3-phosphate acyltransferase (C16:0) | Glycerol 3-phosphate + Hexadecanoyl-phosphate (n-C16:0) => 1-hexadecanoyl-sn-glycerol 3-phosphate + H+ + Phosphate | cytosol | - | WP_049726679.1 | -
AGPAT160: 1-hexadecanoyl-sn-glycerol 3-phosphate O-acyltransferase (n-C16:0) | 1-hexadecanoyl-sn-glycerol 3-phosphate + Palmitoyl-ACP (n-C16:0ACP) => Acyl carrier protein + 1,2-dihexadecanoyl-sn-glycerol 3-phosphate | cytosol | 2.3.1.51 | WP_082169395.1 or WP_082169544.1 | -
DASYN160: CDP-diacylglycerol synthetase (n-C16:0) | CTP + H+ + 1,2-dihexadecanoyl-sn-glycerol 3-phosphate => CDP-1,2-dihexadecanoylglycerol + Diphosphate | cytosol | 2.7.7.41 | WP_049724498.1 | -
CDPPT160 | CDP-1,2-dihexadecanoylglycerol + Myo-Inositol => CMP + H+ + Phosphatidyl 1D myo inositol | cytosol | - | - | -
PGSA160: Phosphatidylglycerol synthase (n-C16:0) | CDP-1,2-dihexadecanoylglycerol + Glycerol 3-phosphate => CMP + H+ + Phosphatidylglycerophosphate (dihexadecanoyl, n-C16:0) | cytosol | 2.7.8.5 | WP_049725767.1 or WP_049726355.1 or WP_049726792.1 | -
PGPP160: Phosphatidylglycerol phosphate phosphatase (n-C16:0) | H2O + Phosphatidylglycerophosphate (dihexadecanoyl, n-C16:0) => Phosphatidylglycerol (dihexadecanoyl, n-C16:0) + Phosphate | cytosol | 3.1.3.27 | WP_082169686.1 | -
PSSA160: Phosphatidylserine syntase (n-C16:0) | CDP-1,2-dihexadecanoylglycerol + L-Serine => CMP + H+ + Phosphatidylserine (dihexadecanoyl, n-C16:0) | cytosol | 2.7.8.8 | WP_082169361.1 | -
PSD160: Phosphatidylserine decarboxylase (n-C16:0) | H+ + Phosphatidylserine (dihexadecanoyl, n-C16:0) => CO2 + Phosphatidylethanolamine (dihexadecanoyl, n-C16:0) | cytosol | 4.1.1.65 | WP_082169911.1 | -
APH160: Acylphosphatase (C16:0) | H2O + Hexadecanoyl-phosphate (n-C16:0) => 2 H+ + Hexadecanoate (n-C16:0) + Phosphate | cytosol | - | WP_049724487.1 | -
2AGPEAT160: 2-acyl-glycerophospho-ethanolamine acyltransferase (n-C16:0) | 2-Acyl-sn-glycero-3-phosphoethanolamine (n-C16:0) + ATP + Hexadecanoate (n-C16:0) => AMP + Phosphatidylethanolamine (dihexadecanoyl, n-C16:0) + Diphosphate | cytosol | 2.3.1.40 | WP_049726758.1 | -
ACPPAT161: Acyl-(acyl carrier protein):phosphate acyltransferase (C16:1) | H+ + Cis-hexadec-9-enoyl-[acyl-carrier protein] (n-C16:1) + Phosphate => Acyl carrier protein + Hexadecanoyl-phosphate (n-C16:1) | cytosol | - | WP_049725540.1 and WP_049725544.1 | -
APG3PAT161: Acyl-phosphate:glycerol-3-phosphate acyltransferase (C16:1) | Glycerol 3-phosphate + Hexadecanoyl-phosphate (n-C16:1) => 1-hexadec-9-enoyl-sn-glycerol 3-phosphate + H+ + Phosphate | cytosol | - | WP_049726679.1 | -
AGPAT161: 1-hexadec-7-enoyl-sn-glycerol 3-phosphate O-acyltransferase (n-C16:1) | 1-hexadec-9-enoyl-sn-glycerol 3-phosphate + Cis-hexadec-9-enoyl-[acyl-carrier protein] (n-C16:1) => Acyl carrier protein + 1,2-dihexadec-9-enoyl-sn-glycerol 3-phosphate | cytosol | 2.3.1.51 | WP_082169395.1 | -
DASYN161: CDP-diacylglycerol synthetase (n-C16:1) | CTP + H+ + 1,2-dihexadec-9-enoyl-sn-glycerol 3-phosphate => CDP-1,2-dihexadec-9-enoylglycerol + Diphosphate | cytosol | 2.7.7.41 | WP_049724498.1 | -
PGSA161: Phosphatidylglycerol synthase (n-C16:1) | CDP-1,2-dihexadec-9-enoylglycerol + Glycerol 3-phosphate => CMP + H+ + Phosphatidylglycerophosphate (dihexadec-9-enoyl, n-C16:1) | cytosol | 2.7.8.5 | WP_049725767.1 or WP_049726355.1 or WP_049726792.1 | -
PGPP161: Phosphatidylglycerol phosphate phosphatase (n-C16:1) | H2O + Phosphatidylglycerophosphate (dihexadec-9-enoyl, n-C16:1) => Phosphatidylglycerol (dihexadec-9-enoyl, n-C16:1) + Phosphate | cytosol | 3.1.3.27 | WP_082169686.1 | -
PSSA161: Phosphatidylserine syntase (n-C16:1) | CDP-1,2-dihexadec-9-enoylglycerol + L-Serine => CMP + H+ + Phosphatidylserine (dihexadec-9-enoyl, n-C16:1) | cytosol | 2.7.8.8 | WP_082169361.1 | -
PSD161: Phosphatidylserine decarboxylase (n-C16:1) | H+ + Phosphatidylserine (dihexadec-9-enoyl, n-C16:1) => CO2 + Phosphatidylethanolamine (dihexadec-9enoyl, n-C16:1) | cytosol | 4.1.1.65 | WP_082169911.1 | -
APH161: Acylphosphatase (C16:1) | H2O + Hexadecanoyl-phosphate (n-C16:1) => 2 H+ + Hexadecenoate (n-C16:1) + Phosphate | cytosol | - | WP_049724487.1 | -
ACPPAT180: Acyl-(acyl carrier protein):phosphate acyltransferase (C18:0) | H+ + Octadecanoyl-ACP (n-C18:0ACP) + Phosphate => Acyl carrier protein + Octadecanoyl-phosphate (n-C18:0) | cytosol | - | WP_049725540.1 and WP_049725544.1 | -
APG3PAT180: Acyl-phosphate:glycerol-3-phosphate acyltransferase (C18:0) | Glycerol 3-phosphate + Octadecanoyl-phosphate (n-C18:0) => 1-octadecanoyl-sn-glycerol 3-phosphate + H+ + Phosphate | cytosol | - | WP_049726679.1 | -
AGPAT180: 1-octadecanoyl-sn-glycerol 3-phosphate O-acyltransferase (n-C18:0) | 1-octadecanoyl-sn-glycerol 3-phosphate + Octadecanoyl-ACP (n-C18:0ACP) => Acyl carrier protein + 1,2-dioctadecanoyl-sn-glycerol 3-phosphate | cytosol | 2.3.1.51 | WP_082169395.1 | -
DASYN180: CDP-diacylglycerol synthetase (n-C18:0) | CTP + H+ + 1,2-dioctadecanoyl-sn-glycerol 3-phosphate => CDP-1,2-dioctadecanoylglycerol + Diphosphate | cytosol | 2.7.7.41 | WP_049724498.1 | -
PGSA180: Phosphatidylglycerol synthase (n-C18:0) | CDP-1,2-dioctadecanoylglycerol + Glycerol 3-phosphate => CMP + H+ + Phosphatidylglycerophosphate (dioctadecanoyl, n-C18:0) | cytosol | 2.7.8.5 | WP_049725767.1 or WP_049726355.1 or WP_049726792.1 | -
PGPP180: Phosphatidylglycerol phosphate phosphatase (n-C18:0) | H2O + Phosphatidylglycerophosphate (dioctadecanoyl, n-C18:0) => Phosphatidylglycerol (dioctadecanoyl, n-C18:0) + Phosphate | cytosol | 3.1.3.27 | WP_082169686.1 | -
PSSA180: Phosphatidylserine syntase (n-C18:0) | CDP-1,2-dioctadecanoylglycerol + L-Serine => CMP + H+ + Phosphatidylserine (dioctadecanoyl, n-C18:0) | cytosol | 2.7.8.8 | WP_082169361.1 | -
PSD180: Phosphatidylserine decarboxylase (n-C18:0) | H+ + Phosphatidylserine (dioctadecanoyl, n-C18:0) => CO2 + Phosphatidylethanolamine (dioctadecanoyl, n-C18:0) | cytosol | 4.1.1.65 | WP_082169911.1 | -
PAPA180: Phosphatidate phosphatase (n-C18:0) | H2O + 1,2-dioctadecanoyl-sn-glycerol 3-phosphate => 1,2-Diacyl-sn-glycerol (dioctadecanoyl, n-C18:0) + Phosphate | cytosol | - | - | -
DAGK180: Diacylglycerol kinase (n-C18:0) | 1,2-Diacyl-sn-glycerol (dioctadecanoyl, n-C18:0) + ATP => ADP + H+ + 1,2-dioctadecanoyl-sn-glycerol 3-phosphate | cytosol | - | WP_049724982.1 or WP_082169796.1 | -
APH180: Acylphosphatase (C18:0) | H2O + Octadecanoyl-phosphate (n-C18:0) => 2 H+ + Octadecanoate (n-C18:0) + Phosphate | cytosol | - | WP_049724487.1 | -
2AGPEAT180: 2-acyl-glycerophospho-ethanolamine acyltransferase (n-C18:0) | 2-Acyl-sn-glycero-3-phosphoethanolamine (n-C18:0) + ATP + Octadecanoate (n-C18:0) => AMP + Phosphatidylethanolamine (dioctadecanoyl, n-C18:0) + Diphosphate | cytosol | 2.3.1.40 | WP_049726758.1 | -
ACPPAT181: Acyl-(acyl carrier protein):phosphate acyltransferase (C18:1) | H+ + Cis-octadec-11-enoyl-[acyl-carrier protein] (n-C18:1) + Phosphate => Acyl carrier protein + Octadecanoyl-phosphate (n-C18:1) | cytosol | - | WP_049725540.1 and WP_049725544.1 | -
APG3PAT181: Acyl-phosphate:glycerol-3-phosphate acyltransferase (C18:1) | Glycerol 3-phosphate + Octadecanoyl-phosphate (n-C18:1) => 1-octadec-11-enoyl-sn-glycerol 3-phosphate + H+ + Phosphate | cytosol | - | WP_049726679.1 | -
AGPAT181: 1-octadec-7-enoyl-sn-glycerol 3-phosphate O-acyltransferase (n-C18:1) | 1-octadec-11-enoyl-sn-glycerol 3-phosphate + Cis-octadec-11-enoyl-[acyl-carrier protein] (n-C18:1) => Acyl carrier protein + 1,2-dioctadec-11-enoyl-sn-glycerol 3-phosphate | cytosol | 2.3.1.51 | WP_082169395.1 | -
DASYN181: CDP-diacylglycerol synthetase (n-C18:1) | CTP + H+ + 1,2-dioctadec-11-enoyl-sn-glycerol 3-phosphate => CDP-1,2-dioctadec-11-enoylglycerol + Diphosphate | cytosol | 2.7.7.41 | WP_049724498.1 | -
PGSA181: Phosphatidylglycerol synthase (n-C18:1) | CDP-1,2-dioctadec-11-enoylglycerol + Glycerol 3-phosphate => CMP + H+ + Phosphatidylglycerophosphate (dioctadec-11-enoyl, n-C18:1) | cytosol | 2.7.8.5 | WP_049725767.1 or WP_049726355.1 or WP_049726792.1 | -
PGPP181: Phosphatidylglycerol phosphate phosphatase (n-C18:1) | H2O + Phosphatidylglycerophosphate (dioctadec-11-enoyl, n-C18:1) => Phosphatidylglycerol (dioctadec-11-enoyl, n-C18:1) + Phosphate | cytosol | 3.1.3.27 | WP_082169686.1 | -
PSSA181: Phosphatidylserine syntase (n-C18:1) | CDP-1,2-dioctadec-11-enoylglycerol + L-Serine => CMP + H+ + Phosphatidylserine (dioctadec-11-enoyl, n-C18:1) | cytosol | 2.7.8.8 | WP_082169361.1 | -
PSD181: Phosphatidylserine decarboxylase (n-C18:1) | H+ + Phosphatidylserine (dioctadec-11-enoyl, n-C18:1) => CO2 + Phosphatidylethanolamine (dioctadec-11-enoyl, n-C18:1) | cytosol | 4.1.1.65 | WP_082169911.1 | -
PAPA181: Phosphatidate phosphatase (n-C18:1) | H2O + 1,2-dioctadec-11-enoyl-sn-glycerol 3-phosphate => 1,2-Diacyl-sn-glycerol (dioctadec-11-enoyl, n-C18:1) + Phosphate | cytosol | - | - | -
DAGK181: Diacylglycerol kinase (n-C18:1) | 1,2-Diacyl-sn-glycerol (dioctadec-11-enoyl, n-C18:1) + ATP => ADP + H+ + 1,2-dioctadec-11-enoyl-sn-glycerol 3-phosphate | cytosol | - | WP_049724982.1 or WP_082169796.1 | -
APH181: Acylphosphatase (C18:1) | H2O + Octadecanoyl-phosphate (n-C18:1) => 2 H+ + Octadecenoate (n-C18:1) + Phosphate | cytosol | - | WP_049724487.1 | -
DAGK141: Diacylglycerol kinase (n-C14:1) | 1,2-Diacyl-sn-glycerol (ditetradec-7-enoyl, n-C14:1) + ATP => ADP + H+ + 1,2-ditetradec-7-enoyl-sn-glycerol 3-phosphate | cytosol | - | WP_049724982.1 or WP_082169796.1 | -
DAGK160: Diacylglycerol kinase (n-C16:0) | 1,2-Diacyl-sn-glycerol (dihexadecanoyl, n-C16:0) + ATP => ADP + H+ + 1,2-dihexadecanoyl-sn-glycerol 3-phosphate | cytosol | 2.7.1.107 | WP_049724982.1 or WP_082169796.1 | -
DAGK161: Diacylglycerol kinase (n-C16:1) | 1,2-Diacyl-sn-glycerol (dihexadec-9-enoyl, n-C16:1) + ATP => ADP + H+ + 1,2-dihexadec-9-enoyl-sn-glycerol 3-phosphate | cytosol | - | WP_049724982.1 or WP_082169796.1 | -
G3PD2_1: Glycerol-3-phosphate dehydrogenase (NADP) | Dihydroxyacetone phosphate + H+ + NADPH => Glycerol 3-phosphate + NADP+ | cytosol | 1.1.1.94 | WP_049725572.1 | -
G3PAT120: Glycerol-3-phosphate acyltransferase (C12:0) | Dodecanoyl-ACP (n-C12:0ACP) + Glycerol 3-phosphate => 1-dodecanoyl-sn-glycerol 3-phosphate + Acyl carrier protein | cytosol | 2.3.1.15 | WP_049724251.1 | -
G3PAT160: Glycerol-3-phosphate acyltransferase (C16:0) | Glycerol 3-phosphate + Palmitoyl-ACP (n-C16:0ACP) => 1-hexadecanoyl-sn-glycerol 3-phosphate + Acyl carrier protein | cytosol | 2.3.1.15 | WP_049724251.1 | -
G3PAT161: Glycerol-3-phosphate acyltransferase (C16:1) | Glycerol 3-phosphate + Cis-hexadec-9-enoyl-[acyl-carrier protein] (n-C16:1) => 1-hexadec-9-enoyl-sn-glycerol 3-phosphate + Acyl carrier protein | cytosol | 2.3.1.15 | WP_049724251.1 | -
G3PAT180: Glycerol-3-phosphate acyltransferase (C18:0) | Glycerol 3-phosphate + Octadecanoyl-ACP (n-C18:0ACP) => 1-octadecanoyl-sn-glycerol 3-phosphate + Acyl carrier protein | cytosol | 2.3.1.15 | WP_049724251.1 | -
G3PAT181: Glycerol-3-phosphate acyltransferase (C18:1) | Glycerol 3-phosphate + Cis-octadec-11-enoyl-[acyl-carrier protein] (n-C18:1) => 1-octadec-11-enoyl-sn-glycerol 3-phosphate + Acyl carrier protein | cytosol | 2.3.1.15 | WP_049724251.1 | -
PGPP120pp: Phosphatidylglycerol phosphate phosphatase (periplasm, n-C14:0) | H2O + Phosphatidylglycerophosphate (didodecanoyl, n-C12:0) => Phosphatidylglycerol (didodecanoyl, n-C12:0) + Phosphate | periplasm | 3.1.3.27 | WP_082169686.1 | -
CLPNS120pp: Cardiolipin synthase (periplasmic, n-C12:0) | 2 Phosphatidylglycerol (didodecanoyl, n-C12:0) <=> Cardiolipin (tetradodecanoyl, n-C12:0) + Glycerol | periplasm | - | WP_049725899.1 | -
CLPNH120pp: Cardiolipin hydrolase (periplasm, n-C12:0) | Cardiolipin (tetradodecanoyl, n-C12:0) + H2O => H+ + 1,2-didodecanoyl-sn-glycerol 3-phosphate + Phosphatidylglycerol (didodecanoyl, n-C12:0) | periplasm | - | - | -
PLIPA2A120pp: Phospholipase A2 (phosphatidate, n-C12:0) (periplasm) | H2O + 1,2-didodecanoyl-sn-glycerol 3-phosphate => 1-dodecanoyl-sn-glycerol 3-phosphate + Dodecanoate (n-C12:0) + H+ | periplasm | 3.1.1.4 | - | -
LPLIPAL1A120pp: Lysophospholipase L1 (2-acylglycerophosphotidate, n-C12:0) (periplasm) | 1-dodecanoyl-sn-glycerol 3-phosphate + H2O => Dodecanoate (n-C12:0) + Glycerol 3-phosphate + H+ | periplasm | 3.1.1.5 | WP_082169656.1 | -
CLPNS140pp: Cardiolipin synthase (periplasmic, n-C14:0) | 2 Phosphatidylglycerol (ditetradecanoyl, n-C14:0) <=> Cardiolipin (tetratetradecanoyl, n-C14:0) + Glycerol | periplasm | - | WP_049725899.1 | -
CLPNH140pp: Cardiolipin hydrolase (periplasm, n-C14:0) | Cardiolipin (tetratetradecanoyl, n-C14:0) + H2O => H+ + 1,2-ditetradecanoyl-sn-glycerol 3-phosphate + Phosphatidylglycerol (ditetradecanoyl, n-C14:0) | periplasm | - | - | -
PLIPA2A140pp: Phospholipase A2 (phosphatidate, n-C14:0) (periplasm) | H2O + 1,2-ditetradecanoyl-sn-glycerol 3-phosphate => 1-tetradecanoyl-sn-glycerol 3-phosphate + H+ + Tetradecanoate (n-C14:0) | periplasm | 3.1.1.4 | - | -
LPLIPAL1A140pp: Lysophospholipase L1 (2-acylglycerophosphotidate, n-C14:0) (periplasm) | 1-tetradecanoyl-sn-glycerol 3-phosphate + H2O => Glycerol 3-phosphate + H+ + Tetradecanoate (n-C14:0) | periplasm | 3.1.1.5 | WP_082169656.1 | -
CLPNS141pp: Cardiolipin synthase (periplasmic, n-C14:1) | 2 Phosphatidylglycerol (ditetradec-7-enoyl, n-C14:1) <=> Cardiolipin (tetratetradec-7-enoyl, n-C14:1) + Glycerol | periplasm | - | WP_049725899.1 | -
CLPNH141pp: Cardiolipin hydrolase (periplasm, n-C14:1) | Cardiolipin (tetratetradec-7-enoyl, n-C14:1) + H2O => H+ + 1,2-ditetradec-7-enoyl-sn-glycerol 3-phosphate + Phosphatidylglycerol (ditetradec-7-enoyl, n-C14:1) | periplasm | - | - | -
PAPA141pp: Phosphatidate phosphatase (periplasmic, n-C14:1) | H2O + 1,2-ditetradec-7-enoyl-sn-glycerol 3-phosphate => 1,2-Diacyl-sn-glycerol (ditetradec-7-enoyl, n-C14:1) + Phosphate | periplasm | - | - | -
PLIPA2A141pp: Phospholipase A2 (phosphatidate, n-C14:1) (periplasm) | H2O + 1,2-ditetradec-7-enoyl-sn-glycerol 3-phosphate => 1-tetradec-7-enoyl-sn-glycerol 3-phosphate + H+ + Tetradecenoate (n-C14:1) | periplasm | 3.1.1.4 | - | -
LPLIPAL1A141pp: Lysophospholipase L1 (2-acylglycerophosphotidate, n-C14:1) (periplasm) | 1-tetradec-7-enoyl-sn-glycerol 3-phosphate + H2O => Glycerol 3-phosphate + H+ + Tetradecenoate (n-C14:1) | periplasm | 3.1.1.5 | WP_082169656.1 | -
CLPNS160pp: Cardiolipin synthase (periplasmic, n-C16:0) | 2 Phosphatidylglycerol (dihexadecanoyl, n-C16:0) <=> Cardiolipin (tetrahexadecanoyl, n-C16:0) + Glycerol | periplasm | - | WP_049725899.1 | -
CLPNH160pp: Cardiolipin hydrolase (periplasm, n-C16:0) | Cardiolipin (tetrahexadecanoyl, n-C16:0) + H2O => H+ + 1,2-dihexadecanoyl-sn-glycerol 3-phosphate + Phosphatidylglycerol (dihexadecanoyl, n-C16:0) | periplasm | - | - | -
PLIPA2A160pp: Phospholipase A2 (phosphatidate, n-C16:0) (periplasm) | H2O + 1,2-dihexadecanoyl-sn-glycerol 3-phosphate => 1-hexadecanoyl-sn-glycerol 3-phosphate + H+ + Hexadecanoate (n-C16:0) | periplasm | 3.1.1.4 | - | -
LPLIPAL1A160pp: Lysophospholipase L1 (2-acylglycerophosphotidate, n-C16:0) (periplasm) | 1-hexadecanoyl-sn-glycerol 3-phosphate + H2O => Glycerol 3-phosphate + H+ + Hexadecanoate (n-C16:0) | periplasm | 3.1.1.5 | WP_082169656.1 | -
CLPNS161pp: Cardiolipin synthase (periplasmic, n-C16:1) | 2 Phosphatidylglycerol (dihexadec-9-enoyl, n-C16:1) <=> Cardiolipin (tetrahexadec-9-enoyl, n-C16:1) + Glycerol | periplasm | - | WP_049725899.1 | -
CLPNH161pp: Cardiolipin hydrolase (periplasm, n-C16:1) | Cardiolipin (tetrahexadec-9-enoyl, n-C16:1) + H2O => H+ + 1,2-dihexadec-9-enoyl-sn-glycerol 3-phosphate + Phosphatidylglycerol (dihexadec-9-enoyl, n-C16:1) | periplasm | - | - | -
PAPA161pp: Phosphatidate phosphatase (periplasmic, n-C16:1) | H2O + 1,2-dihexadec-9-enoyl-sn-glycerol 3-phosphate => 1,2-Diacyl-sn-glycerol (dihexadec-9-enoyl, n-C16:1) + Phosphate | periplasm | - | - | -
PLIPA2A161pp: Phospholipase A2 (phosphatidate, n-C16:1) (periplasm) | H2O + 1,2-dihexadec-9-enoyl-sn-glycerol 3-phosphate => 1-hexadec-9-enoyl-sn-glycerol 3-phosphate + H+ + Hexadecenoate (n-C16:1) | periplasm | - | - | -
LPLIPAL1A161pp: Lysophospholipase L1 (2-acylglycerophosphotidate, n-C16:1) (periplasm) | 1-hexadec-9-enoyl-sn-glycerol 3-phosphate + H2O => Glycerol 3-phosphate + H+ + Hexadecenoate (n-C16:1) | periplasm | - | WP_082169656.1 | -
CLPNS180pp: Cardiolipin synthase (periplasmic, n-C18:0) | 2 Phosphatidylglycerol (dioctadecanoyl, n-C18:0) <=> Cardiolipin (tetraoctadecanoyl, n-C18:0) + Glycerol | periplasm | - | WP_049725899.1 | -
CLPNH180pp: Cardiolipin hydrolase (periplasm, n-C18:0) | Cardiolipin (tetraoctadecanoyl, n-C18:0) + H2O => H+ + 1,2-dioctadecanoyl-sn-glycerol 3-phosphate + Phosphatidylglycerol (dioctadecanoyl, n-C18:0) | periplasm | - | - | -
PLIPA2A180pp: Phospholipase A2 (phosphatidate, n-C18:0) (periplasm) | H2O + 1,2-dioctadecanoyl-sn-glycerol 3-phosphate => 1-octadecanoyl-sn-glycerol 3-phosphate + H+ + Octadecanoate (n-C18:0) | periplasm | 3.1.1.4 | - | -
LPLIPAL1A180pp: Lysophospholipase L1 (2-acylglycerophosphotidate, n-C18:0) (periplasm) | 1-octadecanoyl-sn-glycerol 3-phosphate + H2O => Glycerol 3-phosphate + H+ + Octadecanoate (n-C18:0) | periplasm | 3.1.1.5 | WP_082169656.1 | -
CLPNS181pp: Cardiolipin synthase (periplasmic, n-C18:1) | 2 Phosphatidylglycerol (dioctadec-11-enoyl, n-C18:1) <=> Cardiolipin (tetraoctadec-11-enoyl, n-C18:1) + Glycerol | periplasm | - | WP_049725899.1 | -
CLPNH181pp: Cardiolipin hydrolase (periplasm, n-C18:1) | Cardiolipin (tetraoctadec-11-enoyl, n-C18:1) + H2O => H+ + 1,2-dioctadec-11-enoyl-sn-glycerol 3-phosphate + Phosphatidylglycerol (dioctadec-11-enoyl, n-C18:1) | periplasm | - | - | -
PLIPA2A181pp: Phospholipase A2 (phosphatidate, n-C18:1) (periplasm) | H2O + 1,2-dioctadec-11-enoyl-sn-glycerol 3-phosphate => 1-octadec-11-enoyl-sn-glycerol 3-phosphate + H+ + Octadecenoate (n-C18:1) | periplasm | - | - | -
LPLIPAL1A181pp: Lysophospholipase L1 (2-acylglycerophosphotidate, n-C18:1) (periplasm) | 1-octadec-11-enoyl-sn-glycerol 3-phosphate + H2O => Glycerol 3-phosphate + H+ + Octadecenoate (n-C18:1) | periplasm | - | WP_082169656.1 | -
PGPP140pp: Phosphatidylglycerol phosphate phosphatase (periplasm, n-C14:0) | H2O + Phosphatidylglycerophosphate (ditetradecanoyl, n-C14:0) => Phosphatidylglycerol (ditetradecanoyl, n-C14:0) + Phosphate | periplasm | - | WP_082169686.1 | -
PGPP141pp: Phosphatidylglycerol phosphate phosphatase (periplasm, n-C14:1) | H2O + Phosphatidylglycerophosphate (ditetradec-7-enoyl, n-C14:1) => Phosphatidylglycerol (ditetradec-7-enoyl, n-C14:1) + Phosphate | periplasm | - | WP_082169686.1 | -
PGPP160pp: Phosphatidylglycerol phosphate phosphatase (periplasm, n-C16:0) | H2O + Phosphatidylglycerophosphate (dihexadecanoyl, n-C16:0) => Phosphatidylglycerol (dihexadecanoyl, n-C16:0) + Phosphate | periplasm | 3.1.3.27 | WP_082169686.1 | -
PGPP161pp: Phosphatidylglycerol phosphate phosphatase (periplasm, n-C16:1) | H2O + Phosphatidylglycerophosphate (dihexadec-9-enoyl, n-C16:1) => Phosphatidylglycerol (dihexadec-9-enoyl, n-C16:1) + Phosphate | periplasm | 3.1.3.27 | WP_082169686.1 | -
PGPP180pp: Phosphatidylglycerol phosphate phosphatase (periplasm, n-C18:0) | H2O + Phosphatidylglycerophosphate (dioctadecanoyl, n-C18:0) => Phosphatidylglycerol (dioctadecanoyl, n-C18:0) + Phosphate | periplasm | 3.1.3.27 | WP_082169686.1 | -
PGPP181pp: Phosphatidylglycerol phosphate phosphatase (periplasm, n-C18:1) | H2O + Phosphatidylglycerophosphate (dioctadec-11-enoyl, n-C18:1) => Phosphatidylglycerol (dioctadec-11-enoyl, n-C18:1) + Phosphate | periplasm | 3.1.3.27 | WP_082169686.1 | -
PLIPA1E140pp: Phospholipase A1 (phosphatidylethanolamine, n-C14:0) (periplasm) | H2O + Phosphatidylethanolamine (ditetradecanoyl, n-C14:0) => 2-Acyl-sn-glycero-3-phosphoethanolamine (n-C14:0) + H+ + Tetradecanoate (n-C14:0) | periplasm | - | - | -
PLIPA1E141pp: Phospholipase A1 (phosphatidylethanolamine, n-C14:1) (periplasm) | H2O + Phosphatidylethanolamine (ditetradec-7-enoyl, n-C14:1) => 2-Acyl-sn-glycero-3-phosphoethanolamine (n-C14:1) + H+ + Tetradecenoate (n-C14:1) | periplasm | - | - | -
PLIPA2E120pp: Phospholipase A2 (phosphatidylethanolamine, n-C12:0) (periplasm) | H2O + Phosphatidylethanolamine (didodecanoyl, n-C12:0) => 1-Acyl-sn-glycero-3-phosphoethanolamine (n-C12:0) + Dodecanoate (n-C12:0) + H+ | periplasm | - | - | -
LPLIPAL1E120pp: Lysophospholipase L1 (2-acylglycerophosphoethanolamine, n-C12:0) (periplasm) | 1-Acyl-sn-glycero-3-phosphoethanolamine (n-C12:0) + H2O => Dodecanoate (n-C12:0) + Sn-Glycero-3-phosphoethanolamine + H+ | periplasm | - | WP_082169656.1 | -
PLIPA2E160pp: Phospholipase A2 (phosphatidylethanolamine, n-C16:0) (periplasm) | H2O + Phosphatidylethanolamine (dihexadecanoyl, n-C16:0) => 1-Acyl-sn-glycero-3-phosphoethanolamine (n-C16:0) + H+ + Hexadecanoate (n-C16:0) | periplasm | - | - | -
LPLIPAL1E160pp: Lysophospholipase L1 (2-acylglycerophosphoethanolamine, n-C16:0) (periplasm) | 1-Acyl-sn-glycero-3-phosphoethanolamine (n-C16:0) + H2O => Sn-Glycero-3-phosphoethanolamine + H+ + Hexadecanoate (n-C16:0) | periplasm | - | WP_082169656.1 | -
PLIPA2E161pp: Phospholipase A2 (phosphatidylethanolamine, n-C16:1) (periplasm) | H2O + Phosphatidylethanolamine (dihexadec-9enoyl, n-C16:1) => 1-Acyl-sn-glycero-3-phosphoethanolamine (n-C16:1) + H+ + Hexadecenoate (n-C16:1) | periplasm | - | - | -
LPLIPAL1E161pp: Lysophospholipase L1 (2-acylglycerophosphoethanolamine, n-C16:1) (periplasm) | 1-Acyl-sn-glycero-3-phosphoethanolamine (n-C16:1) + H2O => Sn-Glycero-3-phosphoethanolamine + H+ + Hexadecenoate (n-C16:1) | periplasm | - | WP_082169656.1 | -
PLIPA2E180pp: Phospholipase A2 (phosphatidylethanolamine, n-C18:0) (periplasm) | H2O + Phosphatidylethanolamine (dioctadecanoyl, n-C18:0) => 1-Acyl-sn-glycero-3-phosphoethanolamine (n-C18:0) + H+ + Octadecanoate (n-C18:0) | periplasm | - | - | -
LPLIPAL1E180pp: Lysophospholipase L1 (2-acylglycerophosphoethanolamine, n-C18:0) (periplasm) | 1-Acyl-sn-glycero-3-phosphoethanolamine (n-C18:0) + H2O => Sn-Glycero-3-phosphoethanolamine + H+ + Octadecanoate (n-C18:0) | periplasm | - | WP_082169656.1 | -
PLIPA2E181pp: Phospholipase A2 (phosphatidylethanolamine, n-C18:1) (periplasm) | H2O + Phosphatidylethanolamine (dioctadec-11-enoyl, n-C18:1) => 1-Acyl-sn-glycero-3-phosphoethanolamine (n-C18:1) + H+ + Octadecenoate (n-C18:1) | periplasm | - | - | -
LPLIPAL1E181pp: Lysophospholipase L1 (2-acylglycerophosphoethanolamine, n-C18:1) (periplasm) | 1-Acyl-sn-glycero-3-phosphoethanolamine (n-C18:1) + H2O => Sn-Glycero-3-phosphoethanolamine + H+ + Octadecenoate (n-C18:1) | periplasm | - | WP_082169656.1 | -